Organism: Embleya hyalina. Proteins placed by automatic annotation (unreviewed entries).

Member. Genes: EHYA_09502 (A0A401Z4F8)
  1,2-di-(9Z-octadecenoyl)-sn-glycero-3-cytidine-5'-diphosphate + 1D-myo-inositol 3-phosphate = 1,2-di-(9Z-octadecenoyl)-sn-glycero-3-phospho-(1D-myo-inositol-3-phosphate) + CMP + H(+) [RHEA:61216]
  a CDP-1,2-diacyl-sn-glycerol + 1D-myo-inositol 3-phosphate = a 1,2-diacyl-sn-glycero-3-phospho-(1D-myo-inositol-3-phosphate) + CMP + H(+) [RHEA:60504]

Pathway: phosphatidylinositol phosphate biosynthesis (phospholipid metabolism) in Embleya hyalina.
